DNA damage response > DNA damage sensing and signalling > DNA damage checkpoint activation > 9-1-1 DNA damage sensor complex > component RAD9
Chlamydomonas reinhardtii, MapMan bin assignment (PLAZA 5.0)

Identifier: 14.1.3.2.1
Parent bin: DNA damage response > DNA damage sensing and signalling > DNA damage checkpoint activation > 9-1-1 DNA damage sensor complex

Genes assigned to this bin (1):
- CHLRE_16g682950v5 (uncharacterized protein)
